One subsystem of [Clostridium]_celerecrescens_strain_152B_SEED_model (LuisSoares/MMinte), a genome-scale metabolic model of Lacrimispora celerecrescens: 3 reactions and 6 genes.
The model file names no subsystems; reactions are grouped by the subsystem or pathway that their identifiers have in BiGG, VMH, KEGG or MetaCyc, so a group may be only a fragment of its pathway.

reaction | equation | compartment | EC | gene rule | PMID
Biotinyl-5'-AMP:apo-[carboxylase] ligase (AMP-forming) | Biotinyl-5-AMP + Apo-[carboxylase] <-> AMP + H+ + Holo-[carboxylase] | cytosol_0 | 6.3.4.10, 6.3.4.11, 6.3.4.15 | RefSeq.29354.3.JPME01000018.CDS.44385.45701.rev | -
Biotin:CoA ligase (AMP-forming) | PPi + Biotinyl-5-AMP -> ATP + BIOT | cytosol_0 | 6.2.1.11, 6.3.4.10, 6.3.4.11 | RefSeq.29354.3.JPME01000018.CDS.44385.45701.rev | -
N6-D-Biotinyl-L-lysine amidohydrolase | H2O + Biocytin <-> L-Lysine + BIOT | cytosol_0 | 3.5.1.12 | RefSeq.29354.3.JPME01000002.CDS.45382.46665.fwd or fig|29354.3.peg.71 or fig|29354.3.peg.73 or fig|29354.3.peg.635 or fig|29354.3.peg.3678 | -

Subsystem: Biotin metabolism